One subsystem of EMBL GEMs Gillisia marina CBA3202, a genome-scale metabolic model of Gillisia marina CBA3202: 42 reactions and 22 genes.
The model file names no subsystems; reactions are grouped by the subsystem or pathway that their identifiers have in BiGG, VMH, KEGG or MetaCyc, so a group may be only a fragment of its pathway.

- 3-Oxododecanoyl-CoA + CoA -> Acetyl-CoA + Decanoyl-CoA (n-C10:0CoA) in the cytosol. Acetyl-CoA C-acyltransferase (decanoyl-CoA) (r) (EC 2.3.1.9), encoded by WP_010227929.1.
- 2 Acetyl-CoA <-> Acetoacetyl-CoA + CoA in the cytosol. Acetyl-CoA C-acetyltransferase (EC 2.3.1.9), encoded by WP_010227649.1 or WP_010227929.1.
- Acetoacetyl-CoA + H+ + NADH <-> (S)-3-Hydroxybutanoyl-CoA + NAD+ in the cytosol. 3-hydroxyacyl-CoA dehydrogenase (acetoacetyl-CoA) (EC 1.1.1.35), encoded by WP_010227804.1.
- (S)-3-Hydroxybutanoyl-CoA <-> Crotonoyl-CoA + H2O in the cytosol. 3-hydroxyacyl-CoA dehydratase (3-hydroxybutanoyl-CoA) (EC 4.2.1.55), encoded by WP_010227461.1.
- Butanoyl-CoA + FAD <-> Crotonoyl-CoA + FADH2 in the cytosol. Acyl-CoA dehydrogenase (butanoyl-CoA) (EC 1.3.99.3), encoded by WP_010229580.1 or WP_010232200.1.
- Acetyl-CoA + Butanoyl-CoA <-> 3-Oxohexanoyl-CoA + CoA in the cytosol. Acetyl-CoA C-acyltransferase (butanoyl-CoA) (r) (EC 2.3.1.9), encoded by WP_010227929.1.
- 3-Oxohexanoyl-CoA + H+ + NADH <-> (S)-3-Hydroxyhexanoyl-CoA + NAD+ in the cytosol. 3-hydroxyacyl-CoA dehydrogenase (3-oxohexanoyl-CoA) (EC 1.1.1.35), encoded by WP_010227804.1 or WP_010227925.1.
- (S)-3-Hydroxyhexanoyl-CoA <-> H2O + Trans-Hex-2-enoyl-CoA in the cytosol. 3-hydroxyacyl-CoA dehydratase (3-hydroxyhexanoyl-CoA) (EC 4.2.1.74), encoded by WP_010227461.1 or WP_010230217.1.
- FAD + Hexanoyl-CoA (n-C6:0CoA) <-> FADH2 + Trans-Hex-2-enoyl-CoA in the cytosol. Acyl-CoA dehydrogenase (hexanoyl-CoA) (EC 1.3.99.3), encoded by WP_010229580.1 or WP_010232200.1.
- Acetyl-CoA + Hexanoyl-CoA (n-C6:0CoA) <-> 3-Oxooctanoyl-CoA + CoA in the cytosol. Acetyl-CoA C-acyltransferase (hexanoyl-CoA) (r) (EC 2.3.1.9), encoded by WP_010227929.1.
- 3-Oxooctanoyl-CoA + H+ + NADH <-> (S)-3-Hydroxyoctanoyl-CoA + NAD+ in the cytosol. 3-hydroxyacyl-CoA dehydrogenase (3-oxooctanoyl-CoA) (EC 1.1.1.35), encoded by WP_010227804.1 or WP_010227925.1.
- (S)-3-Hydroxyoctanoyl-CoA <-> H2O + Trans-Oct-2-enoyl-CoA in the cytosol. 3-hydroxyacyl-CoA dehydratase (3-hydroxyoctanoyl-CoA) (EC 4.2.1.74), encoded by WP_010227461.1 or WP_010230217.1.
- FAD + Octanoyl-CoA (n-C8:0CoA) <-> FADH2 + Trans-Oct-2-enoyl-CoA in the cytosol. Acyl-CoA dehydrogenase (octanoyl-CoA) (EC 1.3.99.3), encoded by WP_010232200.1.
- Acetyl-CoA + Octanoyl-CoA (n-C8:0CoA) <-> 3-Oxodecanoyl-CoA + CoA in the cytosol. Acetyl-CoA C-acyltransferase (octanoyl-CoA) (r) (EC 2.3.1.9), encoded by WP_010227929.1.
- 3-Oxodecanoyl-CoA + H+ + NADH <-> (S)-3-Hydroxydecanoyl-CoA + NAD+ in the cytosol. 3-hydroxyacyl-CoA dehydrogenase (3-oxodecanoyl-CoA) (EC 1.1.1.35), encoded by WP_010227804.1 or WP_010227925.1.
- (S)-3-Hydroxydecanoyl-CoA <-> Trans-Dec-2-enoyl-CoA + H2O in the cytosol. 3-hydroxyacyl-CoA dehydratase (3-hydroxydecanoyl-CoA) (EC 4.2.1.74), encoded by WP_010227461.1 or WP_010230217.1.
- Decanoyl-CoA (n-C10:0CoA) + FAD <-> Trans-Dec-2-enoyl-CoA + FADH2 in the cytosol. Acyl-CoA dehydrogenase (decanoyl-CoA) (EC 1.3.99.3), encoded by WP_010232200.1.
- Acetyl-CoA + Dodecanoyl-CoA (n-C12:0CoA) <-> 3-Oxotetradecanoyl-CoA + CoA in the cytosol. Acetyl-CoA C-acyltransferase (dodecanoyl-CoA) (r) (EC 2.3.1.9), encoded by WP_010227929.1.
- 3-Oxotetradecanoyl-CoA + H+ + NADH <-> (S)-3-Hydroxytetradecanoyl-CoA + NAD+ in the cytosol. 3-hydroxyacyl-CoA dehydrogenase (3-oxotetradecanoyl-CoA) (EC 1.1.1.35), encoded by WP_010227804.1 or WP_010227925.1.
- (S)-3-Hydroxytetradecanoyl-CoA <-> H2O + Trans-Tetradec-2-enoyl-CoA in the cytosol. 3-hydroxyacyl-CoA dehydratase (3-hydroxytetradecanoyl-CoA) (EC 4.2.1.74), encoded by WP_010227461.1 or WP_010230217.1.
- FAD + Tetradecanoyl-CoA (n-C14:0CoA) <-> FADH2 + Trans-Tetradec-2-enoyl-CoA in the cytosol. Acyl-CoA dehydrogenase (tetradecanoyl-CoA) (EC 1.3.99.3), encoded by WP_010232200.1.
- Tetradecenoyl-CoA (n-C14:1CoA) <-> Trans-Tetradec-2-enoyl-CoA in the cytosol. 3-cis-2-trans-enoyl-CoA isomerase (EC 5.3.3.8), encoded by WP_010227461.1.
- Acetyl-CoA + Tetradecanoyl-CoA (n-C14:0CoA) <-> 3-Oxohexadecanoyl-CoA + CoA in the cytosol. Acetyl-CoA C-acyltransferase (tetradecanoyl-CoA) (r) (EC 2.3.1.9), encoded by WP_010227929.1.
- 3-Oxohexadecanoyl-CoA + H+ + NADH <-> (S)-3-Hydroxyhexadecanoyl-CoA + NAD+ in the cytosol. 3-hydroxyacyl-CoA dehydrogenase (3-oxohexadecanoyl-CoA) (EC 1.1.1.35), encoded by WP_010227804.1 or WP_010227925.1.
- (S)-3-Hydroxyhexadecanoyl-CoA <-> H2O + Trans-Hexadec-2-enoyl-CoA in the cytosol. 3-hydroxyacyl-CoA dehydratase (3-hydroxyhexadecanoyl-CoA) (EC 4.2.1.74), encoded by WP_010227461.1 or WP_010230217.1.
- FAD + Palmitoyl-CoA (n-C16:0CoA) <-> FADH2 + Trans-Hexadec-2-enoyl-CoA in the cytosol. Acyl-CoA dehydrogenase (hexadecanoyl-CoA) (EC 1.3.99.3), encoded by WP_010232200.1.
- Hexadecenoyl-CoA (n-C16:1CoA) <-> Trans-Hexadec-2-enoyl-CoA in the cytosol. 3-cis-2-trans-enoyl-CoA isomerase (EC 5.3.3.8), encoded by WP_010227461.1.
- 3-Oxooctadecanoyl-CoA + CoA <-> Acetyl-CoA + Palmitoyl-CoA (n-C16:0CoA) in the cytosol. Acetyl-CoA acyltransferase (hexadecanoyl-CoA), (r), no gene assigned.
- Acetyl-CoA + ATP + Bicarbonate -> ADP + H+ + Malonyl-CoA + Phosphate in the cytosol. Acetyl-CoA carboxylase (EC 6.4.1.2), encoded by WP_010228501.1 and WP_010228505.1.
- Acyl carrier protein + Malonyl-CoA <-> CoA + Malonyl-[acyl-carrier protein] in the cytosol. Malonyl-CoA-ACP transacylase (EC 2.3.1.86), encoded by WP_010228978.1.
- Acetyl-ACP + H+ + Malonyl-[acyl-carrier protein] -> Acyl carrier protein + Acetoacetyl-ACP + CO2 in the cytosol. Beta-ketoacyl-ACP synthase (EC 2.3.1.86), encoded by WP_010227410.1 or WP_010227561.1 or WP_010228146.1 or WP_010228406.1 or WP_010232048.1 or WP_010232054.1 or (WP_010227410.1 and WP_010230569.1).
- Acyl carrier protein + Acetyl-CoA <-> Acetyl-ACP + CoA in the cytosol. Acetyl-CoA ACP transacylase (EC 2.3.1.86), encoded by WP_010227410.1 or WP_010227561.1 or WP_010228146.1 or WP_010229284.1 or WP_010230569.1 or WP_010232054.1 or (WP_010227409.1 and WP_010229284.1).
- Acetyl-CoA + H+ + Malonyl-[acyl-carrier protein] -> Acetoacetyl-ACP + CO2 + CoA in the cytosol. Beta-ketoacyl-ACP synthase (2) (EC 2.3.1.180), encoded by WP_010227410.1 or WP_010228146.1 or WP_010229284.1 or WP_010232054.1 or (WP_010227410.1 and WP_010230569.1).
- Dodecanoyl-ACP (n-C12:0ACP) + 2 H+ + Malonyl-[acyl-carrier protein] + NADPH -> (R)-3-Hydroxytetradecanoyl-[acyl-carrier protein] + Acyl carrier protein + CO2 + NADP+ in the cytosol. 3-hydroxy-myristoyl-ACP synthesis, encoded by (WP_010227410.1 and WP_010229444.1) or (WP_010228406.1 and WP_010229444.1) or (WP_010227410.1 and WP_010229444.1 and WP_010230569.1) or (WP_010227410.1 and WP_010230569.1 and WP_010230873.1).
- H+ + Malonyl-[acyl-carrier protein] -> Acetyl-ACP + CO2 in the cytosol. Malonyl-ACP decarboxylase (EC 4.1.1.87), encoded by WP_010227410.1 or WP_010228146.1 or WP_010228406.1 or WP_010232054.1.
- Dodecanoyl-CoA (n-C12:0CoA) + FAD -> Trans-Dodec-2-enoyl-CoA + FADH2 in the cytosol. Acyl-CoA dehydrogenase (dodecanoyl-CoA) (EC 1.3.99.3), encoded by WP_010232200.1.
- (S)-3-Hydroxydodecanoyl-CoA <-> Trans-Dodec-2-enoyl-CoA + H2O in the cytosol. 3-hydroxyacyl-CoA dehydratase (3-hydroxydodecanoyl-CoA) (EC 4.2.1.74), encoded by WP_010227461.1.
- FAD + Stearoyl-CoA (n-C18:0CoA) <-> FADH2 + Trans-Octadec-2-enoyl-CoA in the cytosol. Acyl-CoA dehydrogenase (octadecanoyl-CoA), encoded by WP_010232200.1.
- Octadecenoyl-CoA (n-C18:1CoA) <-> Trans-Octadec-2-enoyl-CoA in the cytosol. 3-cis-2-trans-enoyl-CoA isomerase (EC 5.3.3.8), encoded by WP_010227461.1.
- (S)-3-Hydroxyoctadecanoyl-CoA <-> H2O + Trans-Octadec-2-enoyl-CoA in the cytosol. 3-hydroxyacyl-CoA dehydratase (3-hydroxyoctadecanoyl-CoA) (EC 4.2.1.134), encoded by WP_010227461.1.
- 3-Oxododecanoyl-CoA + H+ + NADH <-> (S)-3-Hydroxydodecanoyl-CoA + NAD+ in the cytosol. 3-hydroxyacyl-CoA dehydrogenase (3-oxododecanoyl-CoA) (EC 1.1.1.35), encoded by WP_010227804.1 or WP_010227925.1.
- 3-Oxooctadecanoyl-CoA + H+ + NADH <-> (S)-3-Hydroxyoctadecanoyl-CoA + NAD+ in the cytosol. 3-hydroxyacyl-CoA dehydrogenase (3-oxooctadecanoyl-CoA), peroxisomal (EC 1.1.1.35), encoded by WP_010227804.1.

Genes: WP_010227649.1, WP_010227929.1, WP_010228501.1, WP_010228505.1, WP_010229580.1, WP_010232200.1, WP_010227410.1, WP_010227561.1, WP_010228146.1, WP_010229284.1, WP_010230569.1, WP_010232054.1, WP_010227409.1, WP_010227461.1, WP_010230217.1, WP_010227804.1, WP_010227925.1, WP_010228406.1, WP_010232048.1, WP_010229444.1, WP_010230873.1, WP_010228978.1

Subsystem: Membrane Lipid Metabolism